Organism: Streptomyces xiamenensis. Proteins placed by automatic annotation (unreviewed entries).

Member: ribonucleoside-diphosphate reductase (EC 1.17.4.1). Genes: SXIM_39780 (A0A0F7FXH6), SXIM_39790 (A0A0F7FZ32)
  a 2'-deoxyribonucleoside 5'-diphosphate + [thioredoxin]-disulfide + H2O = a ribonucleoside 5'-diphosphate + [thioredoxin]-dithiol [RHEA:23252]

Pathway: DNA replication (genetic information processing) in Streptomyces xiamenensis.
